MapMan bin: RNA processing > pre-mRNA splicing > spliceosome-associated non-snRNP factor activities > splicing factor (RS31/40/41)
Species: Oryza brachyantha
Database: MapMan bin assignment (PLAZA 5.0)
Identifier: 16.2.6.3
Parent bin: RNA processing > pre-mRNA splicing > spliceosome-associated non-snRNP factor activities

Genes assigned to this bin (2):
- LOC102711609 (serine/arginine-rich splicing factor RS31-like)
- LOC102713596 (serine/arginine-rich splicing factor RS41)
